One subsystem of AGORA2 Raoultella planticola ATCC 33531, a genome-scale metabolic model of Raoultella planticola ATCC 33531, version 2.01: 5 reactions and 15 genes.

- 4-Aminobutanal + H2O + NAD+ → 4-Aminobutanoate + 2 H+ + NADH in the cytosol. Aminobutyraldehyde Dehydrogenase (EC 1.2.1.-, 1.2.1.19, 1.2.1.3), encoded by (g.242501.CDS.2376 or g.242501.CDS.1253 or g.242501.CDS.2087 or g.242501.CDS.1450 or g.242501.CDS.4870 or g.242501.CDS.4926 or g.242501.CDS.2878 or g.242501.CDS.2892) or (g.242501.CDS.3054 or g.242501.CDS.3705) or (g.242501.CDS.1609 or g.242501.CDS.2596) or g.242501.CDS.3879.
- 4-Aminobutanal + H2O + NADP+ ⇌ 4-Aminobutanoate + 2 H+ + NADPH in the cytosol. 4-Aminobutyraldehyde:nad[c]+ oxidoreductase (EC 1.2.1.3), encoded by g.242501.CDS.2892 or g.242501.CDS.2878 or g.242501.CDS.2087 or g.242501.CDS.4870 or g.242501.CDS.4926 or g.242501.CDS.1450 or g.242501.CDS.2376 or g.242501.CDS.1253.
- L-aspartate + H+ → beta-alanine + CO2 in the cytosol. Aspartate 1-Decarboxylase (EC 4.1.1.11, 4.1.1.15), encoded by g.242501.CDS.126.
- beta-alanine + Pyruvate ⇌ L-alanine + 3-oxopropanoate in the cytosol. B-alanine-pyruvate aminotransferase (EC 2.6.1.18), encoded by g.242501.CDS.1439.
- beta-Aminopropion aldehyde + H2O + NAD+ → beta-alanine + 2 H+ + NADH in the cytosol. Beta-Aminopropion Aldehyde:NAD+ Oxidoreductase, encoded by (g.242501.CDS.2892 or g.242501.CDS.2878 or g.242501.CDS.4926 or g.242501.CDS.4870 or g.242501.CDS.1450 or g.242501.CDS.2087 or g.242501.CDS.1253 or g.242501.CDS.2376) or g.242501.CDS.3879.

Subsystem: Beta-alanine metabolism